CDP-diacylglycerol biosynthesis in Thielaviopsis punctulata

Class: Phospholipid metabolism. Proteins placed by automatic annotation (unreviewed entries).

Sub-pathway: CDP-diacylglycerol from sn-glycerol 3-phosphate
Step 3 of 3: phosphatidate cytidylyltransferase (EC 2.7.7.41). Genes: TD95_004611 (A0A0F4ZGS6)
  a 1,2-diacyl-sn-glycero-3-phosphate + CTP + H(+) = a CDP-1,2-diacyl-sn-glycerol + diphosphate [RHEA:16229]

Not placed at a step:
Other members. Genes: TD95_000848 (A0A0F4ZL66)
